Butanoate metabolism - Clostridium felsineum DSM 794
KEGG pathway cfb00650
Organism: Clostridium felsineum DSM 794 (Prokaryotes > Bacteria > Clostridia > Clostridium)
The steps and any description are KEGG's general ones. This genome's genes are matched to them by orthology.
Class: Metabolism > Carbohydrate metabolism

Reactions
- Acetyl-CoA <=> Acetoacetyl-CoA. 2 Acetyl-CoA <=> CoA + Acetoacetyl-CoA (R00238, EC 2.3.1.9). Catalysed by acetyl-CoA C-acetyltransferase: thlA (CLFE_010380).
- Acetoacetate => Acetone. Acetoacetate <=> Acetone + CO2 (R01366, EC 4.1.1.4). Catalysed by acetoacetate decarboxylase: adc (CLFE_022500).
- 4-Aminobutanoate <=> Succinate semialdehyde. 4-Aminobutanoate + 2-Oxoglutarate <=> Succinate semialdehyde + L-Glutamate (R01648, EC 2.6.1.19). Catalysed by 4-aminobutyrate aminotransferase: gabT_2 (CLFE_041950); 4-aminobutyrate aminotransferase / (S)-3-amino-2-methylpropionate transaminase / 5-aminovalerate transaminase: gabT_1 (CLFE_027720).
- Acetoacetate <=> Acetoacetyl-CoA. Succinyl-CoA + Acetoacetate <=> Succinate + Acetoacetyl-CoA (R00410, EC 2.8.3.5). Catalysed by 3-oxoacid CoA-transferase subunit A: CLFE_008980.
- Acetoacetyl-CoA <=> Acetoacetate. Acetoacetyl-CoA + Acetate <=> Acetoacetate + Acetyl-CoA (R01359, EC 2.8.3.8). Catalysed by acetate CoA/acetoacetate CoA-transferase alpha subunit: ctfA (CLFE_022480); acetate CoA/acetoacetate CoA-transferase beta subunit: ctfB (CLFE_022490).
- Succinate <=> Fumarate. Quinone + Succinate <=> Hydroquinone + Fumarate (R02164, EC 1.3.5.1). Catalysed by succinate dehydrogenase flavoprotein subunit: frdA (CLFE_035930); succinate dehydrogenase iron-sulfur subunit: frdB (CLFE_035940).
- Pyruvate => Acetyl-CoA. Acetyl-CoA + Formate <=> CoA + Pyruvate (R00212, EC 2.3.1.54). Catalysed by formate C-acetyltransferase: pflB (CLFE_016060).
- Pyruvate => (S)-2-Acetolactate. (S)-2-Acetolactate + CO2 <=> 2 Pyruvate (R00226, EC 2.2.1.6). Catalysed by acetolactate synthase I/II/III large subunit: alsS (CLFE_002330), ilvB_1 (CLFE_002370), ilvB_2 (CLFE_007390); acetolactate synthase I/III small subunit: CLFE_002380, ilvH (CLFE_007330).
- (S)-2-Acetolactate => (R)-Acetoin. (S)-2-Acetolactate <=> (R)-Acetoin + CO2 (R02948, EC 4.1.1.5). Catalysed by acetolactate decarboxylase: alsD (CLFE_039030).
- Pyruvate => Acetyl-CoA. 2 Reduced ferredoxin + Acetyl-CoA + CO2 + 2 H+ <=> 2 Oxidized ferredoxin + Pyruvate + CoA (R01196, EC 1.2.7.1, 1.2.7.11). Catalysed by 2-oxoglutarate/2-oxoacid ferredoxin oxidoreductase subunit alpha: korA (CLFE_009020); 2-oxoglutarate/2-oxoacid ferredoxin oxidoreductase subunit beta: CLFE_009030; pyruvate-ferredoxin/flavodoxin oxidoreductase: CLFE_019960, CLFE_031490.
- Butanal => Butanoyl-CoA. Butanal + CoA + NAD+ <=> Butanoyl-CoA + NADH + H+ (R01172, EC 1.2.1.10). Catalysed by acetaldehyde dehydrogenase / alcohol dehydrogenase: adhE_2 (CLFE_046450), adhE_1 (CLFE_022470).
- Butanoyl-CoA <=> Butanoylphosphate. Butanoyl-CoA + Orthophosphate <=> CoA + Butanoylphosphate (R01174, EC 2.3.1.19). Catalysed by phosphate butyryltransferase: pta_1 (CLFE_008480).
- Butanoyl-CoA => Crotonoyl-CoA. Butanoyl-CoA + FAD <=> FADH2 + Crotonoyl-CoA (R01175, EC 1.3.8.1). Catalysed by butyryl-CoA dehydrogenase: bcd_1 (CLFE_013000), bcd_2 (CLFE_013710).
- Butanoyl-CoA <=> Butanoic acid. Butanoyl-CoA + Acetate <=> Butanoic acid + Acetyl-CoA (R01179, EC 2.8.3.8). Catalysed by acetate CoA/acetoacetate CoA-transferase alpha subunit: ctfA; acetate CoA/acetoacetate CoA-transferase beta subunit: ctfB.
- Butanoic acid <=> Butanoylphosphate. ATP + Butanoic acid <=> ADP + Butanoylphosphate (R01688, EC 2.7.2.7). Catalysed by butyrate kinase: buk2_1 (CLFE_008490), buk2_2 (CLFE_024520).
- Crotonoyl-CoA <=> (S)-3-Hydroxybutanoyl-CoA. (S)-3-Hydroxybutanoyl-CoA <=> Crotonoyl-CoA + H2O (R03026, EC 4.2.1.150). Catalysed by short-chain-enoyl-CoA hydratase: crt_1 (CLFE_009010), crt_2 (CLFE_012990).
- (S)-3-Hydroxybutanoyl-CoA <=> Acetoacetyl-CoA. (S)-3-Hydroxybutanoyl-CoA + NADP+ <=> Acetoacetyl-CoA + NADPH + H+ (R01976, EC 1.1.1.157). Catalysed by 3-hydroxybutyryl-CoA dehydrogenase: mmgB (CLFE_011200), hbd (CLFE_013030).
- 4-Hydroxybutanoic acid <=> Succinate semialdehyde. 4-Hydroxybutanoic acid + NAD+ <=> Succinate semialdehyde + NADH + H+ (R01644, EC 1.1.1.61). Catalysed by 4-hydroxybutyrate dehydrogenase: CLFE_025340.
- Butanal <=> 1-Butanol. Butanal + NADH + H+ <=> 1-Butanol + NAD+ (R03544, EC 1.1.1.-). Catalysed by butanol dehydrogenase: bdhA_1 (CLFE_005830), bdhB_1 (CLFE_005850), bdhA_2 (CLFE_035050).
- Butanal <=> 1-Butanol. Butanal + NADPH + H+ <=> 1-Butanol + NADP+ (R03545, EC 1.1.1.-). Catalysed by butanol dehydrogenase: bdhA_1, bdhB_1, bdhA_2.

Compounds on the reference map, across all species
Pyruvate; Acetyl-CoA; L-Glutamate; 2-Oxoglutarate; Succinate; Succinyl-CoA; Fumarate; Methanol; Butanoyl-CoA; Acetoacetate; Acetone; Succinate semialdehyde; Butanoic acid; Acetoacetyl-CoA; 4-Aminobutanoate; (S)-3-Hydroxy-3-methylglutaryl-CoA; (R)-Malate; Diacetyl; (R)-Acetoin; Crotonoyl-CoA; 4-Hydroxybutanoic acid; (R)-3-Hydroxybutanoate; (S)-3-Hydroxybutanoyl-CoA; Maleic acid; Butanal; (S)-Acetoin; Propan-2-ol; Vinylacetyl-CoA; Glutaconyl-1-CoA; Butanoylphosphate; 2-Hydroxyglutarate; (R,R)-Butane-2,3-diol; (S,S)-Butane-2,3-diol; 2-Hydroxyglutaryl-CoA; (R)-3-Hydroxybutanoyl-CoA; (R)-3-((R)-3-Hydroxybutanoyloxy)butanoate; (S)-2-Acetolactate; 1-Butanol; Poly-beta-hydroxybutyrate; 3-Butynoate; 3-Butyn-1-al; 3-Butyn-1-ol; 4-Hydroxybutyryl-CoA; Methyl acetate; meso-2,3-Butanediol; Propane; Butane

Related pathways
- Glycolysis / Gluconeogenesis; Citrate cycle (TCA cycle); Alanine, aspartate and glutamate metabolism; Arginine and proline metabolism; Pyruvate metabolism; Vitamin B6 metabolism
